UMP biosynthesis via salvage pathway in Adlercreutzia muris

Class: Pyrimidine metabolism. Proteins placed by automatic annotation (unreviewed entries).

Sub-pathway: UMP from uracil
Step 1 of 1: uracil phosphoribosyltransferase (EC 2.4.2.9). Genes: upp (F8D48_02445, A0A7C8FQ24)
  UMP + diphosphate = 5-phospho-alpha-D-ribose 1-diphosphate + uracil [RHEA:13017]
